Lipoprotein biosynthesis (signal peptide cleavage) in Glycomyces terrestris

Class: Protein modification. Proteins placed by automatic annotation (unreviewed entries).

Other members. Genes: lspA (EIW28_04260, A0A426V5V6)
